Xylan degradation in Oryza glaberrima

Organism: Oryza glaberrima. PlantSEED functional roles with their genes and reactions; genes were assigned by protein similarity to curated Arabidopsis enzymes.

Endo-1,4-beta-xylanase A precursor (EC 3.2.1.8)
  genes: ORGLA03G0098400, LOC127765844 (ORGLA03G0270000), LOC127772690 (ORGLA05G0093800)
  1-4-beta-Xylan <=> 1-4-D-xylooligosaccharides
Beta-xylosidase (EC 3.2.1.37)
  genes: ORGLA11G0180400
  H2O + 1-4-D-xylooligosaccharides <=> beta-D-Xylose

Class: Cell wall

MetaCyc pathways covered: (1,4)-β-D-xylan degradation